Pathway: Mismatch repair - Chlorobaculum tepidum
KEGG pathway cte03430
Organism: Chlorobaculum tepidum (Prokaryotes > Bacteria > Chlorobiota > Chlorobaculum)
Derived from the reference map by orthology, which does not show that the pathway is active here.
Class: Genetic Information Processing > Replication and repair

DNA mismatch repair (MMR) is a highly conserved biological pathway that plays a key role in maintaining genomic stability. MMR corrects DNA mismatches generated during DNA replication, thereby preventing mutations from becoming permanent in dividing cells. MMR also suppresses homologous recombination and was recently shown to play a role in DNA damage signaling. Defects in MMR are associated with genome-wide instability, predisposition to certain types of cancer including HNPCC, resistance to certain chemotherapeutic agents, and abnormalities in meiosis and sterility in mammalian systems. The Escherichia coli MMR pathway has been extensively studied and is well characterized. In E. coli, the mismatch-activated MutS-MutL-ATP complex licenses MutH to incise the nearest unmethylated GATC sequence. UvrD and an exonuclease generate a gap. This gap is filled by pol III and DNA ligase. The GATC sites are then methylated by Dam. Several human MMR proteins have been identified based on their homology to E. coli MMR proteins. These include human homologs of MutS and MutL. Although E. coli MutS and MutL proteins are homodimers, human MutS and MutL homologs are heterodimers. The role of hemimethylated dGATC sites as a signal for strand discrimination is not conserved from E. coli to human. Human MMR is presumed to be nick-directed in vivo, and is thought to discriminate daughter and template strands using a strand-specific nick.

Genes:
- mutS1 (CT1503): DNA mismatch repair protein MutS [K03555]
- mutS2 (CT0334): DNA mismatch binding protein MutS2 [K07456]
- mutL (CT2028): DNA mismatch repair protein MutL [K03572]
- uvrD (CT0343): DNA helicase II [K03657; EC 5.6.2.4]
- xseA (CT1828): exodeoxyribonuclease VII large subunit [K03601; EC 3.1.11.6]
- xseB (CT2214): exodeoxyribonuclease, small subunit [K03602; EC 3.1.11.6]
- recJ (CT0360): single-stranded-DNA-specific exonuclease RecJ [K07462; EC 3.1.-.-]
- ssb-2 (CT2134): single-strand binding protein [K03111]
- ssb-1 (CT1947): single-strand binding protein [K03111]
- dnaE (CT0840): DNA polymerase III subunit alpha [K02337; EC 2.7.7.7]
- dnaN (CT0001): DNA polymerase III subunit beta [K02338; EC 2.7.7.7]
- dnaZX (CT1324): DNA polymerase III, subunit gamma/tau [K02343; EC 2.7.7.7]
- CT1948: hypothetical protein [K02340; EC 2.7.7.7]
- CT1606: DNA polymerase III subunit delta [K02341; EC 2.7.7.7]
- dnaQ (CT1039): DNA polymerase III subunit epsilon [K02342; EC 2.7.7.7]
- lig (CT0457): NAD-dependent DNA ligase [K01972; EC 6.5.1.2]
